Organism: Rhodotorula taiwanensis. Proteins placed by automatic annotation (unreviewed entries).

Sub-pathway: 5-aminolevulinate from glycine
Step 1 of 1: 5-aminolevulinate synthase (EC 2.3.1.37). Genes: BMF94_3539 (A0A2S5B8V7)
  succinyl-CoA + glycine + H(+) = 5-aminolevulinate + CO2 + CoA [RHEA:12921]

Sub-pathway: coproporphyrinogen-III from 5-aminolevulinate
Step 1 of 4: porphobilinogen synthase (EC 4.2.1.24). Genes: BMF94_1304 (A0A2S5BFZ6)
  2 5-aminolevulinate = porphobilinogen + 2 H2O + H(+) [RHEA:24064]
Step 2 of 4: hydroxymethylbilane synthase (EC 2.5.1.61). Genes: BMF94_5369 (A0A2S5B4G8)
  4 porphobilinogen + H2O = hydroxymethylbilane + 4 NH4(+) [RHEA:13185]
Step 4 of 4: uroporphyrinogen decarboxylase (EC 4.1.1.37). Genes: BMF94_3178 (A0A2S5BA44)
  uroporphyrinogen III + 4 H(+) = coproporphyrinogen III + 4 CO2 [RHEA:19865]
  uroporphyrinogen I + 4 H(+) = coproporphyrinogen I + 4 CO2 [RHEA:31239]

Sub-pathway: protoporphyrin-IX from protoporphyrinogen-IX
Step 1 of 1: protoporphyrinogen oxidase (EC 1.3.3.4). Genes: BMF94_1175 (A0A2S5BG68)
  protoporphyrinogen IX + 3 O2 = protoporphyrin IX + 3 H2O2 [RHEA:25576]

Not placed at a step:
Other members. Genes: BMF94_4053 (A0A2S5B7Z2), BMF94_3167 (A0A2S5BA29)

Pathway: protoporphyrin-IX biosynthesis (porphyrin-containing compound metabolism) in Rhodotorula taiwanensis.
